Cell cycle organisation > cytokinesis > phragmoplast disassembly > NACK-PQR signalling pathway > MAPK-kinase (NQK/ANQ)
Punica granatum, MapMan bin assignment (PLAZA 5.0)

Identifier: 13.4.4.1.3
Parent bin: Cell cycle organisation > cytokinesis > phragmoplast disassembly > NACK-PQR signalling pathway

Genes assigned to this bin (2):
- PGR044G0589
- PGR142G0336
